Pathway: Valine, leucine and isoleucine biosynthesis - Temperatibacter marinus
KEGG pathway tmk00290
Organism: Temperatibacter marinus (Prokaryotes > Bacteria > Alphaproteobacteria > Temperatibacter)
The steps and any description are KEGG's general ones. This genome's genes are matched to them by orthology.
Class: Metabolism > Amino acid metabolism

[Valine/isoleucine biosynthesis, pyruvate => valine / 2-oxobutanoate => isoleucine (module M00019, complete in this genome)]
1. Pyruvate => (S)-2-Acetolactate. (S)-2-Acetolactate + CO2 <=> 2 Pyruvate (R00226, EC 2.2.1.6). Catalysed by acetolactate synthase I/II/III large subunit: QGN29_00935, QGN29_08780, QGN29_11010; acetolactate synthase I/III small subunit: ilvN (QGN29_11015).
2. (S)-2-Acetolactate <=> 3-Hydroxy-3-methyl-2-oxobutanoic acid (R05071, EC 1.1.1.86). Catalysed by ketol-acid reductoisomerase: ilvC (QGN29_11020).
3. 3-Hydroxy-3-methyl-2-oxobutanoic acid <=> (R)-2,3-Dihydroxy-3-methylbutanoate. (R)-2,3-Dihydroxy-3-methylbutanoate + NADP+ <=> 3-Hydroxy-3-methyl-2-oxobutanoic acid + NADPH + H+ (R04440, EC 1.1.1.86). Catalysed by ketol-acid reductoisomerase: ilvC.
Alternative to steps 2-3: (S)-2-Acetolactate => (R)-2,3-Dihydroxy-3-methylbutanoate. (R)-2,3-Dihydroxy-3-methylbutanoate + NADP+ <=> (S)-2-Acetolactate + NADPH + H+ (R04439, EC 1.1.1.86). Catalysed by ketol-acid reductoisomerase: ilvC.
4. (R)-2,3-Dihydroxy-3-methylbutanoate => 3-Methyl-2-oxobutanoic acid. (R)-2,3-Dihydroxy-3-methylbutanoate <=> 3-Methyl-2-oxobutanoic acid + H2O (R04441, EC 4.2.1.9). Catalysed by dihydroxy-acid dehydratase: ilvD (QGN29_08995).
5. 3-Methyl-2-oxobutanoic acid => L-Valine. L-Valine + 2-Oxoglutarate <=> 3-Methyl-2-oxobutanoic acid + L-Glutamate (R01214, EC 2.6.1.42). Catalysed by branched-chain amino acid aminotransferase: QGN29_00520, QGN29_02545.
6. New starting compound: 2-Oxobutanoate => (S)-2-Aceto-2-hydroxybutanoate. Pyruvate + 2-Oxobutanoate <=> (S)-2-Aceto-2-hydroxybutanoate + CO2 (R08648, EC 2.2.1.6). Catalysed by acetolactate synthase I/II/III large subunit: QGN29_00935, QGN29_08780, QGN29_11010; acetolactate synthase I/III small subunit: ilvN.
7. (S)-2-Aceto-2-hydroxybutanoate <=> (R)-3-Hydroxy-3-methyl-2-oxopentanoate (R05069, EC 1.1.1.86). Catalysed by ketol-acid reductoisomerase: ilvC.
8. (R)-3-Hydroxy-3-methyl-2-oxopentanoate <=> (R)-2,3-Dihydroxy-3-methylpentanoate. (R)-2,3-Dihydroxy-3-methylpentanoate + NADP+ <=> (R)-3-Hydroxy-3-methyl-2-oxopentanoate + NADPH + H+ (R05068, EC 1.1.1.86). Catalysed by ketol-acid reductoisomerase: ilvC.
9. (R)-2,3-Dihydroxy-3-methylpentanoate => (S)-3-Methyl-2-oxopentanoic acid. (R)-2,3-Dihydroxy-3-methylpentanoate <=> (S)-3-Methyl-2-oxopentanoic acid + H2O (R05070, EC 4.2.1.9). Catalysed by dihydroxy-acid dehydratase: ilvD.
10. (S)-3-Methyl-2-oxopentanoic acid => L-Isoleucine. L-Isoleucine + 2-Oxoglutarate <=> (S)-3-Methyl-2-oxopentanoic acid + L-Glutamate (R02199, EC 2.6.1.42). Catalysed by branched-chain amino acid aminotransferase: QGN29_00520, QGN29_02545.

[Leucine biosynthesis, 2-oxoisovalerate => 2-oxoisocaproate (module M00432, complete in this genome)]
1. 3-Methyl-2-oxobutanoic acid + Acetyl-CoA => alpha-Isopropylmalate. alpha-Isopropylmalate + CoA <=> Acetyl-CoA + 3-Methyl-2-oxobutanoic acid + H2O (R01213, EC 2.3.3.13). Catalysed by 2-isopropylmalate synthase: QGN29_11040.
2. alpha-Isopropylmalate <=> (2R,3S)-3-Isopropylmalate. alpha-Isopropylmalate <=> 2-Isopropylmaleate + H2O (R03968, EC 4.2.1.33). Catalysed by 3-isopropylmalate/(R)-2-methylmalate dehydratase large subunit: QGN29_03915, leuC (QGN29_04020), leuC (QGN29_09755); 3-isopropylmalate/(R)-2-methylmalate dehydratase small subunit: leuD (QGN29_03920), leuD (QGN29_04025), leuD (QGN29_09760). Then: (2R,3S)-3-Isopropylmalate <=> 2-Isopropylmaleate + H2O (R04001, EC 4.2.1.33). Catalysed by 3-isopropylmalate/(R)-2-methylmalate dehydratase large subunit: QGN29_03915, leuC; 3-isopropylmalate/(R)-2-methylmalate dehydratase small subunit: leuD.
3. (2R,3S)-3-Isopropylmalate => 4-Methyl-2-oxopentanoate. (2R,3S)-3-Isopropylmalate + NAD+ <=> (2S)-2-Isopropyl-3-oxosuccinate + NADH + H+ (R04426, EC 1.1.1.85). Catalysed by 3-isopropylmalate dehydrogenase: leuB (QGN29_09765). Then: 4-Methyl-2-oxopentanoate + CO2 <=> (2S)-2-Isopropyl-3-oxosuccinate (R01652). Non-enzymatic.

[Isoleucine biosynthesis, pyruvate => 2-oxobutanoate (module M00535, partly present)]
1. Pyruvate => (R)-2-Methylmalate. Reaction R07399. No gene is listed for this step.
2. (R)-2-Methylmalate => 2-Methylmaleate. (R)-2-Methylmalate <=> 2-Methylmaleate + H2O (R03896, EC 4.2.1.35). Catalysed by 3-isopropylmalate/(R)-2-methylmalate dehydratase large subunit: QGN29_03915, leuC; 3-isopropylmalate/(R)-2-methylmalate dehydratase small subunit: leuD.
3. 2-Methylmaleate => D-erythro-3-Methylmalate. 2-Methylmaleate + H2O <=> D-erythro-3-Methylmalate (R03898, EC 4.2.1.35). Catalysed by 3-isopropylmalate/(R)-2-methylmalate dehydratase large subunit: QGN29_03915, leuC; 3-isopropylmalate/(R)-2-methylmalate dehydratase small subunit: leuD.
4. D-erythro-3-Methylmalate => 2-Oxobutanoate. 2-Oxobutanoate + CO2 + NADH + H+ <=> D-erythro-3-Methylmalate + NAD+ (R00994, EC 1.1.1.85). Catalysed by 3-isopropylmalate dehydrogenase: leuB.

[Further reactions]
L-Threonine => 2-Oxobutanoate. L-Threonine <=> 2-Oxobutanoate + Ammonia (R00996, EC 4.3.1.19). Catalysed by threonine dehydratase: QGN29_12885, QGN29_13355.
3-Methyl-2-oxobutanoic acid => L-Valine. L-Valine + H2O + NAD+ <=> 3-Methyl-2-oxobutanoic acid + Ammonia + NADH + H+ (R01434, EC 1.4.1.9). Catalysed by leucine dehydrogenase: QGN29_10990.
(S)-3-Methyl-2-oxopentanoic acid => L-Isoleucine. L-Isoleucine + NAD+ + H2O <=> (S)-3-Methyl-2-oxopentanoic acid + Ammonia + NADH + H+ (R02196, EC 1.4.1.9). Catalysed by leucine dehydrogenase: QGN29_10990.
L-Leucine <=> 4-Methyl-2-oxopentanoate. L-Leucine + H2O + NAD+ <=> 4-Methyl-2-oxopentanoate + Ammonia + NADH + H+ (R01088, EC 1.4.1.9). Catalysed by leucine dehydrogenase: QGN29_10990.
L-Leucine <=> 4-Methyl-2-oxopentanoate. L-Leucine + 2-Oxoglutarate <=> 4-Methyl-2-oxopentanoate + L-Glutamate (R01090, EC 2.6.1.42). Catalysed by branched-chain amino acid aminotransferase: QGN29_00520, QGN29_02545.

[Modules complete in this genome]
Valine/isoleucine biosynthesis, pyruvate => valine / 2-oxobutanoate => isoleucine (M00019)
Isoleucine biosynthesis, threonine => 2-oxobutanoate => isoleucine (M00570)
Leucine biosynthesis, 2-oxoisovalerate => 2-oxoisocaproate (M00432)
